# Protein biosynthesis > ribosome biogenesis > small ribosomal subunit (SSU) > SSU proteome > component RPS26

Organism: Spirodela polyrhiza
Source: MapMan bin assignment (PLAZA 5.0)

Genes assigned to this bin (2):
- Spipo0G0083900
- Spipo6G0059200

Identifier: 17.1.3.1.27
Parent bin: Protein biosynthesis > ribosome biogenesis > small ribosomal subunit (SSU) > SSU proteome
